# L1CAM
Organism: Macaca mulatta

Receptors in cell-cell communication lists:
- ALCAM: listed by ConnectomeDB2025; inferred from the human pair; PMID 22983139
- CNTN1: listed by ConnectomeDB2025; inferred from the human pair; PMID 7595520
- EGFR (Epidermal growth factor receptor): listed by ConnectomeDB2025; inferred from the human pair; PMID 22815787
- ERBB2: listed by ConnectomeDB2025; inferred from the human pair; PMID 22815787
- ERBB3: listed by ConnectomeDB2025; inferred from the human pair; PMID 22815787
- FGFR1: listed by ConnectomeDB2025; inferred from the human pair; PMID 18222703
- ITGA2B: listed by ConnectomeDB2025; inferred from the human pair; PMID 9396761
- ITGA5: listed by ConnectomeDB2025; inferred from the human pair; PMID 10871287, 8557754, 9396761
- ITGA9: listed by ConnectomeDB2025; inferred from the human pair; PMID 10871287
- ITGAV: listed by ConnectomeDB2025; inferred from the human pair; PMID 10871287, 9396761
- ITGB1: listed by ConnectomeDB2025; inferred from the human pair; PMID 8557754, 9396761
- ITGB3: listed by ConnectomeDB2025; inferred from the human pair; PMID 9396761
- L1CAM: listed by ConnectomeDB2025; inferred from the human pair; PMID 22983139
- NRP1: listed by ConnectomeDB2025; inferred from the human pair; PMID 12456642